alpha-Linolenic acid metabolism - Candidatus Viadribacter manganicus
KEGG pathway cbot00592
Organism: Candidatus Viadribacter manganicus (Prokaryotes > Bacteria > Alphaproteobacteria > Viadribacter)
Projected from a reference pathway through KEGG orthologs, so not all of it need apply to this organism.
Class: Metabolism > Lipid metabolism

## Reactions
3-Oxo-OPC8-CoA => OPC6-CoA. OPC6-CoA + Acetyl-CoA <=> CoA + 3-Oxo-OPC8-CoA (R07891, EC 2.3.1.16). Catalysed by acetyl-CoA acyltransferase: ATE48_02230.
3-Oxo-OPC6-CoA => OPC4-CoA. OPC4-CoA + Acetyl-CoA <=> CoA + 3-Oxo-OPC6-CoA (R07895, EC 2.3.1.16). Catalysed by acetyl-CoA acyltransferase: ATE48_02230.
3-Oxo-OPC4-CoA => (+)-7-Isojasmonic acid CoA. (+)-7-Isojasmonic acid CoA + Acetyl-CoA <=> CoA + 3-Oxo-OPC4-CoA (R07899, EC 2.3.1.16). Catalysed by acetyl-CoA acyltransferase: ATE48_02230.
